Organism: Taibaiella lutea. Proteins placed by automatic annotation (unreviewed entries).

Sub-pathway: GMP from XMP (L-Gln route)
Step 1 of 1: GMP synthase (glutamine-hydrolyzing) (EC 6.3.5.2). Genes: guaA (F0919_11530, A0A5M6CDX1)
  XMP + L-glutamine + ATP + H2O = GMP + L-glutamate + AMP + diphosphate + 2 H(+) [RHEA:11680]

Pathway: GMP biosynthesis (purine metabolism) in Taibaiella lutea.
